Efferocytosis - Pseudomonas alvandae SWRI17
KEGG pathway palv04148
Organism: Pseudomonas alvandae SWRI17 (Prokaryotes > Bacteria > other Gammaproteobacteria > Pseudomonas)
Genes are placed on KEGG's reference pathway by orthology. The organism may not use every step.
Class: Cellular Processes > Transport and catabolism

Genes:
KSS97_05215: type III PLP-dependent enzyme [K01581; EC 4.1.1.17]
petA (KSS97_06020): ubiquinol-cytochrome c reductase iron-sulfur subunit [K00411; EC 7.1.1.8]
